# Folate biosynthesis - Arachis ipaensis
KEGG pathway aip00790
Organism: Arachis ipaensis (Eukaryotes > Plants > Eudicots > Pea family)
Projected from a reference pathway through KEGG orthologs, so not all of it need apply to this organism.
Class: Metabolism > Metabolism of cofactors and vitamins

Tetrahydrofolate biosynthesis, GTP => THF (module M00126, complete in this genome)
(1) GTP => Formamidopyrimidine nucleoside triphosphate. GTP + H2O <=> Formamidopyrimidine nucleoside triphosphate (R00428, EC 3.5.4.16). Catalysed by GTP cyclohydrolase IA: 107617657, 110269250.
(2) Formamidopyrimidine nucleoside triphosphate => 2,5-Diaminopyrimidine nucleoside triphosphate. Formamidopyrimidine nucleoside triphosphate + H2O <=> 2,5-Diaminopyrimidine nucleoside triphosphate + Formate (R05046, EC 3.5.4.16). Catalysed by GTP cyclohydrolase IA: 107617657, 110269250.
(3) 2,5-Diaminopyrimidine nucleoside triphosphate <=> 2,5-Diamino-6-(5'-triphosphoryl-3',4'-trihydroxy-2'-oxopentyl)-amino-4-oxopyrimidine (R05048, EC 3.5.4.16). Catalysed by GTP cyclohydrolase IA: 107617657, 110269250.
(4) 2,5-Diamino-6-(5'-triphosphoryl-3',4'-trihydroxy-2'-oxopentyl)-amino-4-oxopyrimidine => 7,8-Dihydroneopterin 3'-triphosphate. 7,8-Dihydroneopterin 3'-triphosphate + H2O <=> 2,5-Diamino-6-(5'-triphosphoryl-3',4'-trihydroxy-2'-oxopentyl)-amino-4-oxopyrimidine (R04639, EC 3.5.4.16). Catalysed by GTP cyclohydrolase IA: 107617657, 110269250.
(5) 7,8-Dihydroneopterin 3'-triphosphate => Dihydroneopterin phosphate. Reaction R04638. No gene is listed for this step.
(6) Dihydroneopterin phosphate => 7,8-Dihydroneopterin. Reaction R04621. No gene is listed for this step.
* Alternative to steps 5-6: 7,8-Dihydroneopterin 3'-triphosphate => 7,8-Dihydroneopterin. 7,8-Dihydroneopterin 3'-triphosphate + 3 H2O <=> 7,8-Dihydroneopterin + 3 Orthophosphate (R04620, EC 3.1.3.1). Catalysed by alkaline phosphatase D: 107609987.
(7) 7,8-Dihydroneopterin => 6-(Hydroxymethyl)-7,8-dihydropterin. 7,8-Dihydroneopterin <=> Glycolaldehyde + 6-(Hydroxymethyl)-7,8-dihydropterin (R03504, EC 4.1.2.25). Catalysed by 7,8-dihydroneopterin aldolase/epimerase/oxygenase: 107638443, 107623191, 107626311.
(8) 6-(Hydroxymethyl)-7,8-dihydropterin => 6-Hydroxymethyl-7,8-dihydropterin diphosphate. ATP + 6-(Hydroxymethyl)-7,8-dihydropterin <=> AMP + 6-Hydroxymethyl-7,8-dihydropterin diphosphate (R03503, EC 2.7.6.3). Catalysed by 2-amino-4-hydroxy-6-hydroxymethyldihydropteridine diphosphokinase / dihydropteroate synthase: 107604773, 107612573.
(9) From the product of step 7: 6-(Hydroxymethyl)-7,8-dihydropterin => Dihydropteroate. 6-(Hydroxymethyl)-7,8-dihydropterin + 4-Aminobenzoate <=> Dihydropteroate + H2O (R03066, EC 2.5.1.15). Catalysed by 2-amino-4-hydroxy-6-hydroxymethyldihydropteridine diphosphokinase / dihydropteroate synthase: 107604773, 107612573.
(10) From the product of step 8: 6-Hydroxymethyl-7,8-dihydropterin diphosphate => Dihydropteroate. 6-Hydroxymethyl-7,8-dihydropterin diphosphate + 4-Aminobenzoate <=> Diphosphate + Dihydropteroate (R03067, EC 2.5.1.15). Catalysed by 2-amino-4-hydroxy-6-hydroxymethyldihydropteridine diphosphokinase / dihydropteroate synthase: 107604773, 107612573.
(11) Dihydropteroate => Dihydrofolate. ATP + Dihydropteroate + L-Glutamate <=> ADP + Orthophosphate + Dihydrofolate (R02237, EC 6.3.2.12, 6.3.2.17). Catalysed by folylpolyglutamate synthase: 107631304, 107609394; dihydrofolate synthase: GLA1 (107605238).
(12) Dihydrofolate <=> Tetrahydrofolate. Tetrahydrofolate + NAD+ <=> Dihydrofolate + NADH + H+ (R00936, EC 1.5.1.3). Catalysed by dihydrofolate reductase / thymidylate synthase: 107628864, 107623690, 107610060. Alternatively: Tetrahydrofolate + NADP+ <=> Dihydrofolate + NADPH + H+ (R00939, EC 1.5.1.3). Catalysed by dihydrofolate reductase / thymidylate synthase: 107628864, 107623690, 107610060.

Molybdenum cofactor biosynthesis, GTP => molybdenum cofactor (module M00880, complete in this genome)
(1) GTP => (8S)-3',8-Cyclo-7,8-dihydroguanosine 5'-triphosphate. GTP + S-Adenosyl-L-methionine + Reduced acceptor <=> (8S)-3',8-Cyclo-7,8-dihydroguanosine 5'-triphosphate + 5'-Deoxyadenosine + L-Methionine + Acceptor (R09394, EC 4.1.99.22). Catalysed by GTP 3',8-cyclase: 107613488, 107636337.
(2) (8S)-3',8-Cyclo-7,8-dihydroguanosine 5'-triphosphate => Precursor Z. (8S)-3',8-Cyclo-7,8-dihydroguanosine 5'-triphosphate + H2O <=> Precursor Z + Diphosphate (R11372, EC 4.6.1.17). Catalysed by cyclic pyranopterin monophosphate synthase: CNX3 (107617138).
(3) Precursor Z => Molybdopterin. Precursor Z + 2 Thiocarboxy-[sulfur-carrier protein] <=> Molybdopterin + 2 Sulfur-carrier protein (R09395, EC 2.8.1.12). Catalysed by molybdopterin synthase catalytic subunit: 107613483.
(4) Molybdopterin => Adenylated molybdopterin. ATP + Molybdopterin <=> Diphosphate + Adenylated molybdopterin (R09726, EC 2.7.7.75). Catalysed by gephyrin: B73 (107609179).
(5) Adenylated molybdopterin => Molybdoenzyme molybdenum cofactor. Adenylated molybdopterin + Molybdate <=> Molybdoenzyme molybdenum cofactor + AMP + H2O (R09735, EC 2.10.1.1). Catalysed by gephyrin: B73.

Further reactions
* GTP => 2,5-Diamino-6-(5-phospho-D-ribosylamino)pyrimidin-4(3H)-one. GTP + 4 H2O <=> Formate + 2,5-Diamino-6-(5-phospho-D-ribosylamino)pyrimidin-4(3H)-one + 2 Orthophosphate (R00425, EC 3.5.4.25). Catalysed by 3,4-dihydroxy 2-butanone 4-phosphate synthase / GTP cyclohydrolase II: GCH (107623226), RIBA3 (107614313), 107631079.
* 7,8-Dihydroneopterin => 7,8-Dihydroxanthopterin. 7,8-Dihydroneopterin + Oxygen <=> 7,8-Dihydroxanthopterin + Formate + Glycolaldehyde (R11037, EC 1.13.11.81). Catalysed by 7,8-dihydroneopterin aldolase/epimerase/oxygenase: 107638443, 107623191, 107626311.
* 7,8-Dihydroneopterin <=> 7,8-Dihydromonapterin (R11073, EC 5.1.99.8). Catalysed by 7,8-dihydroneopterin aldolase/epimerase/oxygenase: 107638443, 107623191, 107626311.
* Dihydrofolate <=> Folate. Dihydrofolate + NAD+ <=> Folate + NADH + H+ (R02235, EC 1.5.1.3). Catalysed by dihydrofolate reductase / thymidylate synthase: 107628864, 107623690, 107610060.
* Folate => Tetrahydrofolate. Tetrahydrofolate + 2 NAD+ <=> Folate + 2 NADH + 2 H+ (R00937, EC 1.5.1.3). Catalysed by dihydrofolate reductase / thymidylate synthase: 107628864, 107623690, 107610060.
* Tetrahydrofolate <=> THF-L-glutamate. ATP + Tetrahydrofolate + L-Glutamate <=> ADP + Orthophosphate + THF-L-glutamate (R00942, EC 6.3.2.17). Catalysed by folylpolyglutamate synthase: 107631304, 107609394.
* Folate => Tetrahydrofolate. Tetrahydrofolate + 2 NADP+ <=> Folate + 2 NADPH + 2 H+ (R00940, EC 1.5.1.3). Catalysed by dihydrofolate reductase / thymidylate synthase: 107628864, 107623690, 107610060.
* Dihydrofolate <=> Folate. Dihydrofolate + NADP+ <=> Folate + NADPH + H+ (R02236, EC 1.5.1.3). Catalysed by dihydrofolate reductase / thymidylate synthase: 107628864, 107623690, 107610060.
* 6-Pyruvoyltetrahydropterin => 6-Lactoyl-5,6,7,8-tetrahydropterin. 6-Lactoyl-5,6,7,8-tetrahydropterin + NADP+ <=> 6-Pyruvoyltetrahydropterin + NADPH + H+ (R04285, EC 1.1.1.184). Catalysed by carbonyl reductase 1: 107613511, 107612497, 107634669.
* 4a-Hydroxytetrahydrobiopterin => Dihydrobiopterin. 4a-Hydroxytetrahydrobiopterin <=> Dihydrobiopterin + H2O (R04734, EC 4.2.1.96). Catalysed by 4a-hydroxytetrahydrobiopterin dehydratase: 107624070, 107632128.
* Sepiapterin => 7,8-Dihydrobiopterin. 7,8-Dihydrobiopterin + NADP+ <=> Sepiapterin + NADPH + H+ (R02975, EC 1.1.1.184). Catalysed by carbonyl reductase 1: 107613511, 107612497, 107634669.
* Molybdoenzyme molybdenum cofactor => Thio-molybdenum cofactor. Molybdoenzyme molybdenum cofactor + L-Cysteine + Reduced acceptor + H+ <=> Thio-molybdenum cofactor + L-Alanine + H2O + Acceptor (R11583, EC 2.8.1.9). Catalysed by molybdenum cofactor sulfurtransferase: ABA3 (107622615).
* Chorismate => 4-Amino-4-deoxychorismate. Chorismate + L-Glutamine <=> 4-Amino-4-deoxychorismate + L-Glutamate (R01716, EC 2.6.1.85). Catalysed by para-aminobenzoate synthetase: 107617854, 107629869.
* 4-Amino-4-deoxychorismate => 4-Aminobenzoate. 4-Amino-4-deoxychorismate <=> 4-Aminobenzoate + Pyruvate (R05553, EC 4.1.3.38). Catalysed by 4-amino-4-deoxychorismate lyase: 107645578, ADCL (107605182), 107613671.
* THF-polyglutamate <=> THF-polyglutamate. ATP + THF-polyglutamate(n) + L-Glutamate <=> ADP + Orthophosphate + THF-polyglutamate(n+1) (R04241, EC 6.3.2.17). Catalysed by folylpolyglutamate synthase: 107631304, 107609394.
* THF-polyglutamate => Tetrahydrofolate. THF-polyglutamate + (n-1) H2O <=> Tetrahydrofolate + (n-1) L-Glutamate (R04242, EC 3.4.19.9). Catalysed by gamma-glutamyl hydrolase: 107613260.

Modules complete in this genome
* Tetrahydrofolate biosynthesis, GTP => THF (M00126)
* Molybdenum cofactor biosynthesis, GTP => molybdenum cofactor (M00880)
